Butanoate metabolism in Ralstonia mannitolilytica SN82F48
Subsystem of EMBL GEMs Ralstonia mannitolilytica SN82F48, a genome-scale metabolic model of Ralstonia mannitolilytica SN82F48. It holds 3 reactions and 4 genes.
The model file names no subsystems; reactions are grouped by the subsystem or pathway that their identifiers have in BiGG, VMH, KEGG or MetaCyc, so a group may be only a fragment of its pathway.

1. Acetoin dehydrogenase, EC 1.1.1.303
   NAD+ + R Acetoin -> H+ + NADH + Diacetyl  (cytosol)
   Genes: TK49_RS22000 [WP_045220069_1]

2. Acetoin dehydrogenase
   NADP+ + R Acetoin -> H+ + NADPH + Diacetyl  (cytosol)
   Genes: TK49_RS22000 [WP_045220069_1]

3. HCO3 equilibration reaction, EC 4.2.1.1
   CO2 + H2O <-> H+ + Bicarbonate  (cytosol)
   Genes: TK49_RS19520 [WP_045219229_1] or TK49_RS19625 [WP_045219272_1] or can [WP_045785612_1] (can also be spontaneous)

Genes: TK49_RS22000, TK49_RS19520, TK49_RS19625, can